Protein export - Pseudomonas aeruginosa SCV20265
KEGG pathway paes03060
Organism: Pseudomonas aeruginosa SCV20265 (Prokaryotes > Bacteria > other Gammaproteobacteria > Pseudomonas)
The steps and any description are KEGG's general ones. This genome's genes are matched to them by orthology.
Class: Genetic Information Processing > Folding, sorting and degradation

The protein export is the active transport of proteins from the cytoplasm to the exterior of the cell, or to the periplasmic compartment in Gram-negative bacteria. The sec dependent pathway is the general protein export system that transports newly synthesized proteins into or across the cell membrane. The translocation channel is formed from a conserved trimeric membrane protein complex, called the Sec61/SecY complex. The twin-arginine translocation (Tat) pathway is another protein transport system that transports folded proteins in bacteria, archaea, and chloroplasts. Many Tat systems comprise three functionally different membrane proteins, TatA, TatB, and TatC, but TatA and TatE seem to have overlapping functions, with TatA having by far the more important role.

## Genes
* SCV20265_0718: Preprotein translocase secY subunit [K03076]
* SCV20265_0685: Preprotein translocase subunit SecE [K03073]
* SCV20265_1178: Protein-export membrane protein SecD [K03072]
* SCV20265_1179: Protein-export membrane protein SecF [K03074]
* SCV20265_1177: Preprotein translocase subunit YajC [K03210]
* SCV20265_6309: Inner membrane protein translocase component YidC, long form [K03217]
* SCV20265_4977: Protein export cytoplasm protein SecA ATPase RNA helicase [K03070; EC 7.4.2.8]
* SCV20265_5801: Protein export cytoplasm chaperone protein (SecB, maintains protein to be exported in unfolded state) [K03071]
* SCV20265_1262: Signal recognition particle, subunit Ffh SRP54 [K03106; EC 3.6.5.4]
* SCV20265_0389: Signal recognition particle receptor protein FtsY [K03110]
* SCV20265_2110: Arsenical pump-driving ATPase [K01551; EC 7.3.2.7, 7.3.-.-]
* tatA (SCV20265_5740): Twin-arginine translocation protein TatA [K03116]
* tatB (SCV20265_5741): Twin-arginine translocation protein TatB [K03117]
* tatC (SCV20265_5742): Twin-arginine translocation protein TatC [K03118]
* SCV20265_4109: Signal peptidase I [K03100; EC 3.4.21.89]
* SCV20265_4757: Signal peptidase I [K03100; EC 3.4.21.89]
* SCV20265_5187: Lipoprotein signal peptidase [K03101; EC 3.4.23.36]
